Organism: Humibacter ginsenosidimutans. Proteins placed by automatic annotation (unreviewed entries).

Other members. Genes: pgsA (FPZ11_00660, A0A5B8M0Q8), FPZ11_01570 (A0A5B8M7C4)

Pathway: phospholipid metabolism (lipid metabolism) in Humibacter ginsenosidimutans.
